Pathway: Polyketide sugar unit biosynthesis - Snodgrassella alvi
KEGG pathway salv00523
Organism: Snodgrassella alvi (Prokaryotes > Bacteria > Betaproteobacteria > Snodgrassella)
Genes are placed on KEGG's reference pathway by orthology. The organism may not use every step.
Only part of this genome's gene assignments is listed here.
Class: Metabolism > Metabolism of terpenoids and polyketides

## dTDP-L-Rha biosynthesis, Glc-1P => dTDP-L-Rha (module M00793, complete in this genome)
1) D-Glucose 1-phosphate => dTDP-glucose. dTTP + D-Glucose 1-phosphate <=> Diphosphate + dTDP-glucose (R02328, EC 2.7.7.24). Catalysed by glucose-1-phosphate thymidylyltransferase: SALWKB2_2123.
2) dTDP-glucose => dTDP-4-oxo-6-deoxy-D-glucose. dTDP-glucose <=> dTDP-4-oxo-6-deoxy-D-glucose + H2O (R06513, EC 4.2.1.46). Catalysed by dTDP-glucose 4,6-dehydratase: SALWKB2_2122.
3) dTDP-4-oxo-6-deoxy-D-glucose <=> dTDP-4-dehydro-beta-L-rhamnose (R06514, EC 5.1.3.13). Catalysed by dTDP-4-dehydrorhamnose 3,5-epimerase: SALWKB2_2124.
4) dTDP-4-dehydro-beta-L-rhamnose => dTDP-L-rhamnose. dTDP-L-rhamnose + NADP+ <=> dTDP-4-dehydro-beta-L-rhamnose + NADPH + H+ (R02777, EC 1.1.1.133). Catalysed by dTDP-4-dehydrorhamnose reductase: SALWKB2_1430.

## Modules complete in this genome
* dTDP-L-Rha biosynthesis, Glc-1P => dTDP-L-Rha (M00793)
